Organism: Corynebacterium hindlerae. Proteins placed by automatic annotation (unreviewed entries).

Sub-pathway: chorismate from D-erythrose 4-phosphate and phosphoenolpyruvate
Step 1 of 7: 3-deoxy-7-phosphoheptulonate synthase (EC 2.5.1.54). Genes: HW450_11815 (A0A7G5FEG1), HW450_02930 (A0A7G5FGG7)
  D-erythrose 4-phosphate + phosphoenolpyruvate + H2O = 7-phospho-2-dehydro-3-deoxy-D-arabino-heptonate + phosphate [RHEA:14717]
Step 2 of 7: 3-dehydroquinate synthase (EC 4.2.3.4). Genes: aroB (HW450_01140, A0A7G5FFK8)
  7-phospho-2-dehydro-3-deoxy-D-arabino-heptonate = 3-dehydroquinate + phosphate [RHEA:21968]
Step 3 of 7: 3-dehydroquinate dehydratase (EC 4.2.1.10). Genes: aroQ (HW450_01135, A0A7G5FFK7)
  3-dehydroquinate = 3-dehydroshikimate + H2O [RHEA:21096]
Step 4 of 7: shikimate dehydrogenase (NADP(+)) (EC 1.1.1.25). Genes: HW450_01160 (A0A7G5FFL2)
  shikimate + NADP(+) = 3-dehydroshikimate + NADPH + H(+) [RHEA:17737]
Step 5 of 7: shikimate kinase (EC 2.7.1.71). Genes: aroK (HW450_01145, A0A7G5FFK9)
  shikimate + ATP = 3-phosphoshikimate + ADP + H(+) [RHEA:13121]
Step 6 of 7: 3-phosphoshikimate 1-carboxyvinyltransferase (EC 2.5.1.19). Genes: aroA (HW450_04195, A0A7G5FH37)
  3-phosphoshikimate + phosphoenolpyruvate = 5-O-(1-carboxyvinyl)-3-phosphoshikimate + phosphate [RHEA:21256]
Step 7 of 7: chorismate synthase (EC 4.2.3.5). Genes: aroC (HW450_01150, A0A7G5FFL0)
  5-O-(1-carboxyvinyl)-3-phosphoshikimate = chorismate + phosphate [RHEA:21020]

Pathway: chorismate biosynthesis (metabolic intermediate biosynthesis) in Corynebacterium hindlerae.
